A KEGG organism pathway
Organism: Musa acuminata (dessert banana) (Eukaryotes > Plants > Monocots > Banana family)
Derived from the reference map by orthology, which does not show that the pathway is active here.

[Reactions]
  Dimethylallyl diphosphate + tRNA => tRNA containing 6-isopentenyladenosine. Dimethylallyl diphosphate + tRNA adenine <=> Diphosphate + tRNA containing 6-isopentenyladenosine (R01122, EC 2.5.1.75). Catalysed by tRNA dimethylallyltransferase: 103971223, 103979877.
  UDP-glucose + cis-Zeatin => O-beta-D-Glucopyranosyl-cis-zeatin + UDP. UDP-glucose + cis-Zeatin <=> UDP + O-beta-D-Glucopyranosyl-cis-zeatin (R07260, EC 2.4.1.215). Catalysed by cis-zeatin O-glucosyltransferase: 103984798, 103976833, 103985051, 103976612.
  Dimethylallyl diphosphate + AMP => N6-(delta2-Isopentenyl)-adenosine 5'-monophosphate. Dimethylallyl diphosphate + AMP <=> Diphosphate + N6-(delta2-Isopentenyl)-adenosine 5'-monophosphate (R04038, EC 2.5.1.27). Catalysed by adenylate dimethylallyltransferase (cytokinin synthase): 103994851, 103974113, 103989539, 103972864, 103980077, 103998939, 103981583, 103984400, 103981710, 103978079.
  N6-(delta2-Isopentenyl)-adenosine 5'-monophosphate => trans-Zeatin riboside monophosphate. N6-(delta2-Isopentenyl)-adenosine 5'-monophosphate + [Reduced NADPH---hemoprotein reductase] + Oxygen <=> trans-Zeatin riboside monophosphate + [Oxidized NADPH---hemoprotein reductase] + H2O (R08055). Catalysed by cytokinin trans-hydroxylase: 103977576, 103992189.
  Dihydrozeatin + UDP-glucose => UDP + Dihydrozeatin-O-glucoside. Dihydrozeatin + UDP-glucose <=> Dihydrozeatin-O-glucoside + UDP (R08076, EC 2.4.1.-). Catalysed by UDP-glucosyltransferase 73C: 103974358, 103992386, 103983501, 103983499, 103968812.
  N6-(Delta2-Isopentenyl)-adenine => 3-Methyl-2-butenal + Adenine. N6-(Delta2-Isopentenyl)-adenine + H2O + Acceptor <=> Adenine + 3-Methyl-2-butenal + Reduced acceptor (R05708, EC 1.5.99.12). Catalysed by cytokinin dehydrogenase: 103976226, 103991146, 103991212, 103984521, 103990857, 103969437, 103985766, 103998247, 103990640, 103986508, 103993903, 103979527, 103991774, 103982995, 103995281, 103977698, 103977019, 103985902, 103981992.
  Dimethylallyl diphosphate + ATP => Isopentenyladenosine-5'-triphosphate. Dimethylallyl diphosphate + ATP <=> Isopentenyladenosine-5'-triphosphate + Diphosphate (R08051, EC 2.5.1.112). Catalysed by adenylate dimethylallyltransferase (cytokinin synthase): 103994851, 103974113, 103989539, 103972864, 103980077, 103998939, 103981583, 103984400, 103981710, 103978079.
  Isopentenyladenosine-5'-triphosphate => trans-Zeatin riboside triphosphate. Isopentenyladenosine-5'-triphosphate + [Reduced NADPH---hemoprotein reductase] + Oxygen <=> trans-Zeatin riboside triphosphate + [Oxidized NADPH---hemoprotein reductase] + H2O (R08053). Catalysed by cytokinin trans-hydroxylase: 103977576, 103992189.
  Isopentenyladenosine-5'-diphosphate => trans-Zeatin riboside diphosphate. Isopentenyladenosine-5'-diphosphate + [Reduced NADPH---hemoprotein reductase] + Oxygen <=> trans-Zeatin riboside diphosphate + [Oxidized NADPH---hemoprotein reductase] + H2O (R08054). Catalysed by cytokinin trans-hydroxylase: 103977576, 103992189.
  Dimethylallyl diphosphate + ADP => Isopentenyladenosine-5'-diphosphate. Dimethylallyl diphosphate + ADP <=> Isopentenyladenosine-5'-diphosphate + Diphosphate (R08052, EC 2.5.1.112). Catalysed by adenylate dimethylallyltransferase (cytokinin synthase): 103994851, 103974113, 103989539, 103972864, 103980077, 103998939, 103981583, 103984400, 103981710, 103978079.

The pathway described above: Zeatin biosynthesis - Musa acuminata (dessert banana)
KEGG pathway mus00908
Class: Metabolism > Metabolism of terpenoids and polyketides
